Organism: Eptatretus burgeri. Proteins placed by automatic annotation (unreviewed entries).

Member: triacylglycerol lipase (EC 3.1.1.3); hormone-sensitive lipase (EC 3.1.1.79). Genes: ENSEBUG00000013850.1 (A0A8C4QYG7)
  a triacylglycerol + H2O = a diacylglycerol + a fatty acid + H(+) [RHEA:12044]
  1-(9Z-octadecenoyl)-glycerol + H2O = glycerol + (9Z)-octadecenoate + H(+) [RHEA:38487]
  1,2,3-tri-(9Z-octadecenoyl)-glycerol + H2O = di-(9Z)-octadecenoylglycerol + (9Z)-octadecenoate + H(+) [RHEA:38575]
  1,2-di-(9Z-octadecenoyl)-glycerol + (9Z)-octadecenoate + H(+) = 1,2,3-tri-(9Z-octadecenoyl)-glycerol + H2O [RHEA:38379]
  2-(9Z-octadecenoyl)-glycerol + H2O = glycerol + (9Z)-octadecenoate + H(+) [RHEA:38491]
  2-(5Z,8Z,11Z,14Z-eicosatetraenoyl)-glycerol + H2O = glycerol + (5Z,8Z,11Z,14Z)-eicosatetraenoate + H(+) [RHEA:26132]
  all-trans-retinyl hexadecanoate + H2O = all-trans-retinol + hexadecanoate + H(+) [RHEA:13933]
  cholesteryl (9Z-octadecenoate) + H2O = cholesterol + (9Z)-octadecenoate + H(+) [RHEA:33875]
  2,3-di-(9Z)-octadecenoyl-sn-glycerol + H2O = 2-(9Z-octadecenoyl)-glycerol + (9Z)-octadecenoate + H(+) [RHEA:38383]
  1,2-di-(9Z-octadecenoyl)-glycerol + H2O = 2-(9Z-octadecenoyl)-glycerol + (9Z)-octadecenoate + H(+) [RHEA:38659]
  1,2-di-(9Z-octadecenoyl)-sn-glycerol + H2O = (9Z-octadecenoyl)-glycerol + (9Z)-octadecenoate + H(+) [RHEA:39935]
  a diacylglycerol + H2O = a monoacylglycerol + a fatty acid + H(+) [RHEA:32731]
  1,3-di-(9Z-octadecenoyl)-glycerol + H2O = 1-(9Z-octadecenoyl)-glycerol + (9Z)-octadecenoate + H(+) [RHEA:39939]
  a monoacylglycerol + H2O = glycerol + a fatty acid + H(+) [RHEA:15245]
  1,2-di-(9Z-octadecenoyl)-glycerol + H2O = (9Z-octadecenoyl)-glycerol + (9Z)-octadecenoate + H(+) [RHEA:38455]
  1-O-hexadecyl-2-acetyl-sn-glycerol + H2O = 1-O-hexadecyl-sn-glycerol + acetate + H(+) [RHEA:38563]
Member: triacylglycerol lipase (EC 3.1.1.3); hormone-sensitive lipase (EC 3.1.1.79). Genes: ENSEBUG00000013850.1 (A0A8C4QYR9)
  a triacylglycerol + H2O = a diacylglycerol + a fatty acid + H(+) [RHEA:12044]
  1-(9Z-octadecenoyl)-glycerol + H2O = glycerol + (9Z)-octadecenoate + H(+) [RHEA:38487]
  1,2,3-tri-(9Z-octadecenoyl)-glycerol + H2O = di-(9Z)-octadecenoylglycerol + (9Z)-octadecenoate + H(+) [RHEA:38575]
  2-(9Z-octadecenoyl)-glycerol + H2O = glycerol + (9Z)-octadecenoate + H(+) [RHEA:38491]
  1,2-di-(9Z-octadecenoyl)-glycerol + (9Z)-octadecenoate + H(+) = 1,2,3-tri-(9Z-octadecenoyl)-glycerol + H2O [RHEA:38379]
  2-(5Z,8Z,11Z,14Z-eicosatetraenoyl)-glycerol + H2O = glycerol + (5Z,8Z,11Z,14Z)-eicosatetraenoate + H(+) [RHEA:26132]
  1-O-hexadecyl-2-acetyl-sn-glycerol + H2O = 1-O-hexadecyl-sn-glycerol + acetate + H(+) [RHEA:38563]
  all-trans-retinyl hexadecanoate + H2O = all-trans-retinol + hexadecanoate + H(+) [RHEA:13933]
  1,2-di-(9Z-octadecenoyl)-sn-glycerol + H2O = (9Z-octadecenoyl)-glycerol + (9Z)-octadecenoate + H(+) [RHEA:39935]
  a diacylglycerol + H2O = a monoacylglycerol + a fatty acid + H(+) [RHEA:32731]
  1,3-di-(9Z-octadecenoyl)-glycerol + H2O = 1-(9Z-octadecenoyl)-glycerol + (9Z)-octadecenoate + H(+) [RHEA:39939]
  2,3-di-(9Z)-octadecenoyl-sn-glycerol + H2O = 2-(9Z-octadecenoyl)-glycerol + (9Z)-octadecenoate + H(+) [RHEA:38383]
  1,2-di-(9Z-octadecenoyl)-glycerol + H2O = 2-(9Z-octadecenoyl)-glycerol + (9Z)-octadecenoate + H(+) [RHEA:38659]
  a monoacylglycerol + H2O = glycerol + a fatty acid + H(+) [RHEA:15245]
  1,2-di-(9Z-octadecenoyl)-glycerol + H2O = (9Z-octadecenoyl)-glycerol + (9Z)-octadecenoate + H(+) [RHEA:38455]
  cholesteryl (9Z-octadecenoate) + H2O = cholesterol + (9Z)-octadecenoate + H(+) [RHEA:33875]

Pathway: triacylglycerol degradation (glycerolipid metabolism) in Eptatretus burgeri.
